RNA biosynthesis > RNA polymerase II-dependent transcription > transcription co-activation > MEDIATOR complex > regulatory kinase module > component MED12
Cenchrus purpureus, MapMan bin assignment (PLAZA 5.0)

Identifier: 15.3.4.4.4.1
Parent bin: RNA biosynthesis > RNA polymerase II-dependent transcription > transcription co-activation > MEDIATOR complex > regulatory kinase module

Genes assigned to this bin (2):
- GWHGAORA054063
- GWHGAORA054113
